Methane metabolism - Lentibacillus amyloliquefaciens
KEGG pathway lao00680
Organism: Lentibacillus amyloliquefaciens (Prokaryotes > Bacteria > Bacilli > Lentibacillus)
Derived from the reference map by orthology, which does not show that the pathway is active here.
Class: Metabolism > Energy metabolism

Methane is metabolized principally by methanotrophs and methanogens in the global carbon cycle. Methanotrophs consume methane as the only source of carbon, while methanogens produce methane as a metabolic byproduct. Methylotrophs, which are microorganisms that can obtain energy for growth by oxidizing one-carbon compounds, such as methanol and methane, are situated between methanotrophs and methanogens. Methanogens can obtain energy for growth by converting a limited number of substrates to methane under anaerobic conditions. Three types of methanogenic pathways are known: CO2 to methane, methanol to methane, and acetate to methane. Methanogens use 2-mercaptoethanesulfonate (CoM; coenzyme M) as the terminal methyl carrier in methanogenesis and have four enzymes for CoM biosynthesis. Coenzyme B-Coenzyme M heterodisulfide reductase (Hdr), requiring for the final reaction steps of methanogenic pathway, is divided into two types: cytoplasmic HdrABC in most methanogens and membrane-bound HdrED in Methanosarcina species. In methanotrophs and methyltrophs methane is oxidized to form formaldehyde, which is at the diverging point for further oxidation to CO2 for energy source and assimilation for biosynthesis. There are three pathways that convert formaldehyde to C2 or C3 compounds: serine pathway, ribulose monophosphate pathway, and xylulose monophosphate pathway. The first two pathways are found in prokaryotes and the third is found in yeast. As a special case of methylotrophs, various amines can be used as carbon sources in trimethylamine metabolism.

Serine biosynthesis, glycerate-3P => serine (module M00020, partly present)
Step 1: 3-Phospho-D-glycerate => 3-Phosphonooxypyruvate. 3-Phospho-D-glycerate + NAD+ <=> 3-Phosphonooxypyruvate + NADH + H+ (R01513, EC 1.1.1.95). Catalysed by D-3-phosphoglycerate dehydrogenase / 2-oxoglutarate reductase: AOX59_09805.
Step 2: 3-Phosphonooxypyruvate => O-Phospho-L-serine. Reaction R04173. No gene is listed for this step.
Step 3: O-Phospho-L-serine => L-Serine. O-Phospho-L-serine + H2O <=> L-Serine + Orthophosphate (R00582, EC 3.1.3.3). Catalysed by phosphoserine phosphatase: AOX59_09810.

Further reactions
  Glycine => L-Serine. 5,10-Methylenetetrahydrofolate + Glycine + H2O <=> Tetrahydrofolate + L-Serine (R00945, EC 2.1.2.1). Catalysed by glycine hydroxymethyltransferase: AOX59_15670.
  2-Phospho-D-glycerate <=> Phosphoenolpyruvate. 2-Phospho-D-glycerate <=> Phosphoenolpyruvate + H2O (R00658, EC 4.2.1.11). Catalysed by enolase 1/2/3: eno (AOX59_18620).
  Acetate <=> Acetyl phosphate. ATP + Acetate <=> ADP + Acetyl phosphate (R00315, EC 2.7.2.1). Catalysed by acetate kinase: AOX59_06915.
  Acetyl phosphate <=> Acetyl-CoA. Acetyl-CoA + Orthophosphate <=> CoA + Acetyl phosphate (R00230, EC 2.3.1.8). Catalysed by phosphate acetyltransferase: eutD (AOX59_15490).
  Acetate <=> Acetyl-CoA. ATP + Acetate + CoA <=> AMP + Diphosphate + Acetyl-CoA (R00235, EC 6.2.1.1). Catalysed by acetyl-CoA synthetase: AOX59_10390, AOX59_14300, AOX59_13615.
  Glycerone phosphate <=> D-Fructose 1,6-bisphosphate. D-Fructose 1,6-bisphosphate <=> Glycerone phosphate + D-Glyceraldehyde 3-phosphate (R01068, EC 4.1.2.13). Catalysed by fructose-bisphosphate aldolase, class I: AOX59_17205.
  D-Fructose 1,6-bisphosphate => D-Fructose 6-phosphate. D-Fructose 1,6-bisphosphate + H2O <=> D-Fructose 6-phosphate + Orthophosphate (R00762, EC 3.1.3.11). Catalysed by fructose-1,6-bisphosphatase II: AOX59_16815, glpX (AOX59_15605).
  D-Fructose 6-phosphate => D-Fructose 1,6-bisphosphate. ATP + D-Fructose 6-phosphate <=> ADP + D-Fructose 1,6-bisphosphate (R00756, EC 2.7.1.11). Catalysed by 6-phosphofructokinase 1: AOX59_06815; ATP-dependent phosphofructokinase / diphosphate-dependent phosphofructokinase: AOX59_17145.
  L-Serine => 5,10-Methylenetetrahydromethanopterin. L-Serine + 5,6,7,8-Tetrahydromethanopterin <=> 5,10-Methylenetetrahydromethanopterin + Glycine + H2O (R09099, EC 2.1.2.1). Catalysed by glycine hydroxymethyltransferase: AOX59_15670.
  2-Phospho-D-glycerate <=> 3-Phospho-D-glycerate (R01518, EC 5.4.2.11, 5.4.2.12). Catalysed by 2,3-bisphosphoglycerate-independent phosphoglycerate mutase: AOX59_18615; 2,3-bisphosphoglycerate-dependent phosphoglycerate mutase: AOX59_12175.
  Formate => CO2. Formate + NAD+ <=> H+ + CO2 + NADH (R00519, EC 1.17.1.9). Catalysed by formate dehydrogenase major subunit: AOX59_00990.
  Coenzyme F420 => Coenzyme F420-3. ATP + Coenzyme F420 + L-Glutamate <=> ADP + Coenzyme F420-3 + Orthophosphate (R09401, EC 6.3.2.32). Catalysed by gamma-F420-2:alpha-L-glutamate ligase: AOX59_06080, AOX59_06085.
  Formaldehyde => Formate. Formaldehyde + NAD+ + H2O <=> Formate + NADH + H+ (R00604, EC 1.2.1.46). Catalysed by glutathione-independent formaldehyde dehydrogenase: AOX59_18375.
  S-(Hydroxymethyl)glutathione => S-Formylglutathione. S-(Hydroxymethyl)glutathione + NAD+ <=> S-Formylglutathione + NADH + H+ (R06983, EC 1.1.1.284). Catalysed by S-(hydroxymethyl)glutathione dehydrogenase / alcohol dehydrogenase: AOX59_09150.
